Protein export - Pogoniulus pusillus (red-fronted tinkerbird)
KEGG pathway ppus03060
Organism: Pogoniulus pusillus (red-fronted tinkerbird) (Eukaryotes > Animals > Birds > other Telluraves)
Projected from a reference pathway through KEGG orthologs, so not all of it need apply to this organism.
Only part of this genome's gene assignments is listed here.
Class: Genetic Information Processing > Folding, sorting and degradation

Genes:
- SRP14 (135177503): signal recognition particle subunit SRP14 [K03104]
- SRP19 (135173662): signal recognition particle subunit SRP19 [K03105]
- 135178197: signal recognition particle subunit SRP54 [K03106; EC 3.6.5.4]
- SRP68 (135179318): signal recognition particle subunit SRP68 [K03107]
- SRP72 (135178078): signal recognition particle subunit SRP72 [K03108]
- SRP9 (135186667): signal recognition particle subunit SRP9 [K03109]
- SEC61G (135189492): protein transport protein SEC61 subunit gamma and related proteins [K07342]
- SEC61B (135178824): protein transport protein SEC61 subunit beta [K09481]
- HSPA5 (135190111): endoplasmic reticulum chaperone BiP [K09490; EC 5.6.1.10]
- SEC63 (135189593): translocation protein SEC63 [K09540]
- IMMP1L (135186251): mitochondrial inner membrane protease subunit 1 [K09647; EC 3.4.21.-]
- IMMP2L (135175081): mitochondrial inner membrane protease subunit 2 [K09648; EC 3.4.21.-]
- SEC61A2 (135174947): protein transport protein SEC61 subunit alpha [K10956]
- SEC61A1 (135182563): protein transport protein SEC61 subunit alpha [K10956]
- SRPRB (135186899): signal recognition particle receptor subunit beta [K12272]
- SEC62 (135186839): translocation protein SEC62 [K12275]
- SPCS1 (135182444): signal peptidase complex subunit 1 [K12946; EC 3.4.-.-]
- SPCS2 (135175833): signal peptidase complex subunit 2 [K12947; EC 3.4.-.-]
- SPCS3 (135178217): signal peptidase complex subunit 3 [K12948; EC 3.4.-.-]
- SEC11C (135174506): signal peptidase I [K13280; EC 3.4.21.89]
- SEC11A (135182747): signal peptidase I [K13280; EC 3.4.21.89]
- SRPRA (135191250): signal recognition particle receptor subunit alpha [K13431]
- SGTA (135192112): small glutamine-rich tetratricopeptide repeat-containing protein alpha [K16365]
- GET4 (135180891): Golgi to ER traffic protein 4 [K23387]
- TMEM208 (135184660): SRP-independent targeting protein 2 [K27164]
